Reactions with no subsystem in Streptococcus vulneris
Subsystem of 2853160.3 (emmamglass/ProbioticsAndWomensHealth), a genome-scale metabolic model of Streptococcus vulneris. It holds 79 reactions and 88 genes.
The model names genes by KEGG entries, such as efu:HMPREF0351_10963. These are probably homologs, not this organism's own genes.

1. Udp-Glucose:1,2-Diacyl-3-O-(Alpha-D-Glucopyranosyl)-Sn-Glycerol (1->2) Glucosyltransferase, EC 2.4.1.208
   1,2-Diacyl-3-O-(alpha-D-glucopyranosyl)-sn-glycerol + UDP-glucose <-> Glcalpha1->2Glcalpha1->3acyl2Gro + UDP  (cytosol)
   Genes: efu:HMPREF0351_10963

2. Pled, EC 2.7.7.65
   2 GTP <-> cdiGMP + 2 PPi + 2 H+  (cytosol)
   Genes: nam:NAMH_1049 or nap:C3L23_05350 or gba:J421_2715 or sphn:BV902_20090 or hni:W911_10195 or csq:CSCA_1240 or pseg:D3H65_14115 or asoc:CB4_03438 or vai:BU251_08530 or tjr:TherJR_1765

3. Acetaldehyde oxime hydro-lyase, EC 4.99.1.5
   Aldoxime <-> R-CN + H2O  (cytosol)
   Genes: noh:G5V57_16060

4. Glucose 6-Phosphate Dehydrogenase (G6P-A), EC 1.1.1.49
   NADP + 6-O-phosphonato-alpha-D-glucopyranose <-> NADPH + H+ + 6-phospho-D-glucono-1-5-lactone  (cytosol)
   Genes: std:SPPN_06055

5. Hydrogen Sulfide Nadp Oxidoreductase
   H2S + 3 H2O + NADP <-> NADPH + 5 H+ + Sulfite  (cytosol)
   Genes: rpc:RPC_0660 or papi:SG18_22490

6. O3-Acetyl-L-serine acetate-lyase (adding hydrogen sulfide), EC 2.5.1.47, 2.5.1.49
   H2S2O3 + O-Acetyl-L-serine + trdrd <-> Acetate + L-Cysteine + H+ + Sulfite + trdox  (cytosol)
   Genes: sgw:D7D53_09230 or sor:SOR_0849 or aqt:FN924_14105

7. acetate:[acyl-carrier-protein] ligase (AMP-forming), EC 6.2.1.35
   ATP + Acetate + ACP <-> PPi + AMP + H+ + Acetyl-ACP  (cytosol)

8. O-Succinylhomoserine (Thiol)-Lyase, EC 2.5.1.48
   L-Cysteine + O-Succinyl-L-homoserine -> Cystathionine + Succinate + H+  (cytosol)
   Genes: sgw:D7D53_05715

9. Protein biosynthesis
   0.5 L-Alanine + 0.25 L-Arginine + 0.5 L-Asparagine + 0.5 L-Aspartate + 0.05 L-Cysteine + 0.25 L-Glutamine + 0.5 L-Glutamate + 0.5 Glycine + 0.05 L-Histidine + 0.5 L-Isoleucine + 0.5 L-Leucine + 0.5 L-Lysine + 0.25 L-Methionine + 0.5 L-Phenylalanine + 0.25 L-Proline + 0.5 L-Serine + 0.5 L-Threonine + 0.05 L-Tryptophan + 0.25 L-Tyrosine + 0.5 L-Valine + H2O + 20 ATP -> Protein biosynthesis + 20 ADP + 20 Phosphate  (cytosol)

10. Biomass Reaction
   0.4 Protein biosynthesis + 0.15 RNA transcription + 0.05 DNA replication + 0.05 Lipid + 0.2 Cofactor Pool + 20 H2O + 20 ATP -> Biomass + 20 ADP + 20 Phosphate  (cytosol)

11. Os03g0599800 protein, EC 5.4.99.30
   UDP-L-arabinofuranose <-> UDP-L-arabinose  (cytosol)
   Genes: sgw:D7D53_00645

12. NADH:(quinone-acceptor) oxidoreductase, EC 1.6.5.2
   Vitamin K + NADH + H+ <-> Reduced Vitamin K + NAD  (cytosol)
   Genes: stv:V470_04215

13. N-Acetylmuramoyl-Ala amidohydrolase, EC 3.5.1.28
   N-Acetylmuramoyl-Ala + H2O <-> N-Acetyl-D-muramoate + L-Alanine  (cytosol)
   Genes: thl:TEH_08900 or bcy:Bcer98_3449 or aur:HMPREF9243_1865 or ssuy:YB51_3435 or efn:DENG_01099 or stn:STND_1949 or aoe:Clos_2439

14. ATP:adenylylsulfate 3'-phosphotransferase, EC 2.7.1.25
   Adenylylselenate + ATP <-> 3'-Phosphoadenylylselenate + ADP + H+  (cytosol)
   Genes: bob:GN304_01215 or gur:Gura_3828 or bvl:BF3285c1_0489 or anc:GBB76_10480 or fer:FNB15_04195 or cfm:BJL90_12025

15. 3'(2'),5'-BISPHOSPHATE-NUCLEOTIDASE-RXN, EC 3.1.3.7
   Adenosine 3-5-bisphosphate + H2O -> Phosphate + AMP  (cytosol)
   Genes: kst:KSMBR1_2007 or dal:Dalk_2742 or roc:HF520_08895 or sgw:D7D53_02690

16. Reduced-Riboflavin:Nad+ Oxidoreductase, EC 1.5.1.30, 1.5.1.41
   Riboflavin + NADH + 2 H+ <-> Reduced riboflavin + NAD  (cytosol)
   Genes: lpw:LpgJCM5343_16820 or lpw:LpgJCM5343_16810 or lga:LGAS_1750

17. Fadh2:Nad+ Oxidoreductase, EC 1.5.1.37
   FAD + NADH + H+ <-> FADH2 + NAD  (cytosol)
   Genes: lpw:LpgJCM5343_16820 or lpw:LpgJCM5343_16810 or lga:LGAS_1750

18. Acylphosphatase, EC 3.6.1.7
   1,3-Bisphospho-D-glycerate + H2O -> 3-Phosphoglycerate + Phosphate + H+  (cytosol)
   Genes: spn:SP_1974

19. Fructokinase, EC 2.7.1.1, 2.7.1.4
   ATP + D-Fructose <-> ADP + H+ + D-fructose-6-phosphate  (cytosol)
   Genes: snt:SPT_1659

20. Cyanoglycoside glucohydrolase, EC 3.2.1.21
   Cyanoglycoside + H2O <-> Cyanohydrin + D-Glucose  (cytosol)
   Genes: now:GBF35_11770 or noa:BKM31_32915

21. B-Galactosidase, EC 3.2.1.108, 3.2.1.23
   Galactose + D-Glucose -> LACT + H2O  (cytosol)
   Genes: sgw:D7D53_05520 or sgw:D7D53_05820 or smb:smi_1534

22. glutathione-disulfide reductase, EC 1.8.1.7
   NADH + H+ + Oxidized glutathione <-> NAD + 2 GSH  (cytosol)
   Genes: std:SPPN_04015 or llm:llmg_2331

23. precorrin-6Y C5,15-methyltransferase (decarboxylating), EC 2.1.1.132
   Cobalt-precorrin 6B + 2 S-Adenosyl-L-methionine <-> Cobalt-precorrin 8 + CO2 + 2 S-Adenosyl-homocysteine + H+  (cytosol)
   Genes: metb:AW729_06750 or mfo:Metfor_1479 or mif:Metin_0155

24. ATP:N-acetyl-D-glucosamine 1-phosphotransferase, EC 2.7.1.162
   ATP + N-Acetyl-beta-D-glucosamine <-> 2-acetamido-2-deoxy-1-O-phosphonato-alpha-D-glucopyranose + ADP + H+  (cytosol)
   Genes: sgn:SGRA_0649

25. [enzyme]-S-sulfanylcysteine:tRNA-uridine sulfurtransferase(ATP-hydrolysing), EC 2.8.1.4
   tRNA uridine + C15812 + ATP <-> tRNA containing s2U + C15811 + PPi + AMP  (cytosol)
   Genes: std:SPPN_01290

26. CTP:tRNA cytidylyltransferase, EC 2.7.7.72
   tRNA with a 3' cytidine + CTP <-> tRNA with a 3' CC + PPi + H+  (cytosol)
   Genes: cni:Calni_0967 or smb:smi_1546 or bbev:BBEV_1179

27. ATP:tRNA adenylyltransferase, EC 2.7.7.72
   tRNA with a 3' CC + ATP <-> tRNA with a 3' CCA end + PPi + H+  (cytosol)
   Genes: cni:Calni_0967 or smb:smi_1546 or bbev:BBEV_1179

28. Monocarboxylic acid amide amidohydrolase, EC 3.5.1.4
   Monocarboxylic acid amide + H2O <-> Carboxylic acid + NH3  (cytosol)
   Genes: fbt:D770_25305 or vei:Veis_0353 or lagg:B0E33_10030

29. Atp:L-Selenomethione S-Adenosyltransferase, EC 2.5.1.6
   H2O + ATP + Selenomethionine <-> Se-Adenosylselenomethionine + Phosphate + PPi + H+  (cytosol)
   Genes: sgw:D7D53_02335

30. tRNA-guanine:queuine tRNA-ribosyltransferase, EC 2.4.2.29
   Base Q + tRNA guanine <-> tRNA queuine + Guanine  (cytosol)
   Genes: spv:SPH_2213 or psf:PSE_3210

31. Alpha-Amylase, Amy3, Putative / 1,4-Alpha-D-Glucan Glucanohydrolase, Putative, EC 3.2.1.1
   Starch <-> Dextrin  (cytosol)
   Genes: sgw:D7D53_05315

32. N-acyl-L-homoserine-lactone lactonohydrolase, EC 3.1.1.81
   N-Acyl-L-homoserine lactone + H2O <-> N-Acyl-L-homoserine + H+  (cytosol)
   Genes: slp:Slip_0667

33. rxn03282, EC 1.1.1.1
   5beta-Cholestane-3alpha,7alpha,26-triol + NAD <-> 3alpha,7alpha-Dihydroxy-5beta-cholestan-26-al + NADH + H+  (cytosol)
   Genes: ste:STER_0949 or std:SPPN_10495

34. dTDPglucose 4-epimerase, EC 5.1.3.2
   dTDPglucose <-> dTDP-galactose  (cytosol)
   Genes: spv:SPH_1720 or dat:HRM2_29780

35. 6-Phospho-Beta-D-Glucosyl-(1->4)-D-Glucose 6-Phosphoglucohydrolase, EC 3.2.1.86
   cellobiose 6-phoshate + H2O <-> beta-D-Glucose + beta-D-Glucose 6-phosphate  (cytosol)
   Genes: sgw:D7D53_01930 or sgw:D7D53_00150

36. UDP-glucose:ditrans,octacis-undecaprenyl-phosphate glucose phosphotransferase, EC 2.7.8.31
   (2Z,6Z,10Z,14Z,18Z,22Z,26Z,30Z,34E,38E)-3,7,11,15,19,23,27,31,35,39,43-undecamethyltetratetraconta-2,6,10,14,18,22,26,30,34,38,42-undecaen-1-yl phosphate + UDP-glucose <-> alpha-D-Glucopyranosyl-diphospho-ditrans,octacis-undecaprenol + UMP  (cytosol)
   Genes: pbor:BSF38_00473 or xtw:AB672_04655

37. Purine-Nucleoside:Phosphate Ribosyltransferase, EC 2.4.2.1
   Purine + Ribose 1-phosphate -> Nebularine + Phosphate  (cytosol)
   Genes: sor:SOR_1184 or sgw:D7D53_03290

38. GDP-mannose:D-Glc-beta-(1->4)-Glc-alpha-1-diphospho-ditrans,octacis-undecaprenol 3-alpha-mannosyltransferase, EC 2.4.1.252
   D-Glc-beta-(1->4)-Glc-alpha-1-diphospho-ditrans,octacis-undecaprenol + GDP-mannose <-> D-Man-alpha-(1->3)-D-Glc-beta-(1->4)-D-Glc-alpha-1-diphospho-ditrans,octacis-undecaprenol + GDP  (cytosol)
   Genes: fes:HER31_17020

39. (S)-2-Acetolactate pyruvate-lyase (carboxylating), EC 2.2.1.6
   Pyruvate + 2-Hydroxyethyl-ThPP <-> TPP + (2S)-2-hydroxy-2-methyl-3-oxobutanoate  (cytosol)
   Genes: spn:SP_0446 or smb:smi_1825

40. (S)-2-Aceto-2-hydroxybutanoate pyruvate-lyase (carboxylating), EC 2.2.1.6
   2-Oxobutyrate + 2-Hydroxyethyl-ThPP <-> TPP + 2-Aceto-2-hydroxybutanoate  (cytosol)
   Genes: spn:SP_0446 or smb:smi_1825

41. 2-Acetolactate pyruvate-lyase (carboxylating), EC 2.2.1.6
   Pyruvate + 2-Hydroxyethyl-ThPP <-> TPP + ALCTT  (cytosol)
   Genes: spn:SP_0446 or smb:smi_1825

42. Dihydrolipoamide Dehydrogenase, EC 1.8.1.4
   NAD + Dihydrolipoamide <-> NADH + H+ + Lipoamide  (cytosol)
   Genes: sor:SOR_0990

43. PYRUVATEDECARB-RXN, EC 1.2.4.1
   Lipoamide + Pyruvate + H+ -> CO2 + S-Acetyldihydrolipoamide  (cytosol)
   Genes: sor:SOR_0987 or sgo:SGO_1132

44. 3-Methyl-2-Oxobutanoate:Lipoamide Oxidoreductase(Decarboxylating And Acceptor-2-Methylpropanoylating), EC 1.2.4.4
   H+ + 3-Methyl-2-oxobutanoate + Lipoamide -> S-(2-Methylpropionyl)-dihydrolipoamide + CO2  (cytosol)
   Genes: sfc:Spiaf_2502 or ara:Arad_3395

45. 2-oxoisovalerate dehydrogenase, putative / 3-methyl-2-oxobutanoate dehydrogenase, putative / branched-chain alpha-keto acid dehydrogenase E1 alpha subunit, putative, EC 1.2.4.4
   2-Oxo-3-methylvalerate + H+ + Lipoamide <-> S-(2-Methylbutanoyl)-dihydrolipoamide + CO2  (cytosol)
   Genes: sfc:Spiaf_2502 or ara:Arad_3395

46. 4-(phosphonooxy)threonine:NAD oxidoreductase, EC 1.1.1.262
   NAD + 4-(Phosphonooxy)-threonine -> NADH + CO2 + 3-Amino-2-oxopropyl phosphate  (cytosol)
   Genes: rhj:HZY79_12550

47. Cofactor Pool
   0.005 Mn2+ + 0.005 Mg + 0.005 Na+ + 0.005 Ca2+ + 0.005 K+ + 0.005 BIOT + 0.005 PAN + 0.005 Pyridoxol + 0.005 Folate + 0.005 Nicotinamide + 0.005 ABEE + 0.005 Riboflavin + 0.005 Thiamin + 0.005 Co2+ + 0.005 Fe2+ + 0.005 Cl- + 0.005 Acetyl-CoA + 0.0005 CoA + 0.0005 FAD + 0.005 NAD + 0.005 NADH + 0.005 NADP + 0.005 NADPH + 0.005 ATP + 0.005 ADP + 0.5 Phosphate + 0.005 PPi + 0.005 GTP + 0.005 GDP -> Cofactor Pool  (cytosol)

48. Hydrogen selenide:NADP+ oxidoreductase, EC 1.8.1.2
   3 H2O + 3 NADPH + Selenide <-> 3 NADP + 10 H+ + Selenite  (cytosol)

49. protoporphyrinogen oxidase anaerobic
   ProtoporphyrinogenIX <-> 6 H+ + Protoporphyrin  (cytosol)

50. Protoporphyrinogen oxidase, EC 1.3.3.4
   3 O2 + 6 H+ + ProtoporphyrinogenIX <-> 6 H2O + Protoporphyrin  (cytosol)

51. diacylglycerol kinase (n-C16:0), EC 2.7.1.107
   1,2-Diacyl-sn-glycerol dihexadecanoyl + ATP <-> 1,2-dihexadecanoyl-sn-glycerol 3-phosphate + ADP  (cytosol)

52. CDP-diacylglycerol synthetase (n-C16:0), EC 2.7.7.41
   CTP + 1,2-dihexadecanoyl-sn-glycerol 3-phosphate <-> PPi + H+ + CDP-1,2-dihexadecanoylglycerol  (cytosol)

53. Phosphatidylglycerol synthase (n-C16:0), EC 2.7.8.5
   CDP-1,2-dihexadecanoylglycerol + Glycerol-3-phosphate <-> CMP + Phosphatidylglycerophosphate dihexadecanoyl  (cytosol)

54. Lipid composition
   0.005 Phosphatidylglycerophosphate ditetradecanoyl + 0.005 Phosphatidylglycerophosphate dihexadecanoyl + 0.005 Diglucosyl-1,2 dipalmitoylglycerol + 0.005 Diglucosyl-1,2 dimyristoylglycerol + 0.005 Monoglucosyl-1,2 dipalmitoylglycerol + 0.005 Monoglucosyl-1,2 dimyristoylglycerol + 0.005 Phosphatidylglycerol dioctadecanoyl -> Lipid  (cytosol)

55. Phospholipase A1 (phosphatidate, n-C16:0) (periplasm), EC 3.1.1.32
   H2O + 1,2-dihexadecanoyl-sn-glycerol 3-phosphate <-> H+ + Palmitate + 2-hexadecanoyl-sn-glycerol 3-phosphate  (cytosol)

56. Lysophospholipase L2 (2-acylglycerophosphotidate, n-C16:0), EC 3.1.1.5
   2-hexadecanoyl-sn-glycerol 3-phosphate + H2O <-> Palmitate + 2 H+ + Glycerol-3-phosphate  (cytosol)

57. glycerol-3-phosphate acyltransferase (C14:0), EC 2.3.1.15
   Glycerol-3-phosphate + Myristoyl-ACP <-> 1-tetradecanoyl-sn-glycerol 3-phosphate + ACP  (cytosol)

58. 1-tetradecanoyl-sn-glycerol 3-phosphate O-acyltransferase (n-C14:0), EC 2.3.1.51
   1-tetradecanoyl-sn-glycerol 3-phosphate + H+ + Myristoyl-ACP <-> 1,2-ditetradecanoyl-sn-glycerol 3-phosphate + ACP  (cytosol)

59. CDP-Diacylglycerol pyrophostatase (n-C14:0), EC 3.6.1.26
   CDP-1,2-ditetradecanoylglycerol + H2O <-> CMP + H+ + 1,2-ditetradecanoyl-sn-glycerol 3-phosphate  (cytosol)

60. diacylglycerol kinase (n-C14:0), EC 2.7.1.107
   ATP + 1,2-Diacyl-sn-glycerol ditetradecanoyl <-> ADP + 1,2-ditetradecanoyl-sn-glycerol 3-phosphate  (cytosol)

61. Phosphatidylglycerol synthase (n-C14:0), EC 2.7.8.5
   Glycerol-3-phosphate + CDP-1,2-ditetradecanoylglycerol <-> CMP + Phosphatidylglycerophosphate ditetradecanoyl  (cytosol)

62. Lysophospholipase L1 (2-acylglycerophosphotidate, n-C18:0) (periplasm), EC 3.1.1.5
   H2O + 1-octadecanoyl-sn-glycerol 3-phosphate <-> H+ + Glycerol-3-phosphate + ocdca  (cytosol)

63. Phospholipase A2 (phosphatidate, n-C18:0) (periplasm), EC 3.1.1.4
   H2O + 1,2-dioctadecanoyl-sn-glycerol 3-phosphate <-> ocdca + 1-octadecanoyl-sn-glycerol 3-phosphate + 2 H+  (cytosol)

64. RNA transcription
   0.5 CTP + 0.5 UTP + 2 ATP + 0.5 GTP + H2O -> RNA transcription + 2 ADP + 2 Phosphate + PPi  (cytosol)

65. DNA replication
   dATP + 0.5 dCTP + TTP + 0.5 dGTP + 4 ATP + H2O -> DNA replication + 4 ADP + 4 Phosphate + PPi  (cytosol)

66. Sodium Pump, EC 3.6.3.9, 7.2.2.l
   2 K+ [extracellular] + H2O [extracellular] + ATP [cytosol] + 3 Na+ [extracellular] <-> ADP [cytosol] + Phosphate [cytosol] + H+ [cytosol] + 2 K+ [cytosol] + 3 Na+ [cytosol]

67. myristoyl-UDP-glucosyltransferase (monoglucosyl)
   1,2-Diacyl-sn-glycerol ditetradecanoyl + UDP-glucose <-> UDP + Monoglucosyl-1,2 dimyristoylglycerol  (cytosol)

68. myristoyl-UDP-glucosyltransferase (diglucosyl)
   UDP-glucose + Monoglucosyl-1,2 dimyristoylglycerol <-> UDP + Diglucosyl-1,2 dimyristoylglycerol  (cytosol)

69. palmitoyl-UDP-glucosyltransferase (monoglucosyl)
   UDP-glucose + 1,2-Diacyl-sn-glycerol dihexadecanoyl <-> UDP + Monoglucosyl-1,2 dipalmitoylglycerol  (cytosol)

70. palmitoyl-UDP-glucosyltransferase (diglucosyl)
   UDP-glucose + Monoglucosyl-1,2 dipalmitoylglycerol <-> UDP + Diglucosyl-1,2 dipalmitoylglycerol  (cytosol)

71. rxn41598_c, EC 1.18.6.2
   40 H2O + 40 ATP + N2 + 12 Reduced-ferredoxins <-> 40 ADP + 40 Phosphate + 2 NH3 + 26 H+ + 3 H2 + 12 Oxidized-ferredoxins  (cytosol)

72. 5',5'''-P-1,P-4-tetraphosphate phosphorylase
   ADP + GTP + H+ <-> H2O + Phosphate + AppppA  (cytosol)

73. rxn40643_c, EC 1.14.14.47
   4 O2 + 2 L-Arginine + 4 H+ + 3 Reduced-flavodoxins <-> 4 H2O + 2 Citrulline + 2 NO + 3 Oxidized-flavodoxins  (cytosol)

74. Acetyl-Coa Carboxylase (Biotin-Dependent), EC 6.4.1.2
   Carboxybiotin-carboxyl-carrier protein + Acetyl-CoA <-> Holo-[carboxylase] + Malonyl-CoA  (cytosol)
   Genes: std:SPPN_02700 or std:SPPN_02695

75. B-Ketoacyl Synthetase (Palmitate, N-C16:0)
   14 NADPH + Acetyl-CoA + 20 H+ + 7 Malonyl-CoA -> 6 H2O + 14 NADP + 8 CoA + 7 CO2 + Palmitate  (cytosol)

76. B-Ketoacyl Synthetase (Octadecanoate)
   16 NADPH + Acetyl-CoA + 23 H+ + 8 Malonyl-CoA -> 7 H2O + 16 NADP + 9 CoA + 8 CO2 + ocdca  (cytosol)

77. biotin carboxylase, EC 6.3.4.14
   ATP + H2CO3 + Holo-[carboxylase] <-> ADP + Phosphate + H+ + Carboxybiotin-carboxyl-carrier protein  (cytosol)
   Genes: sgw:D7D53_00900

78. cardiolipin synthase (periplasmic, n-C18:0)
   2 Phosphatidylglycerol dioctadecanoyl <-> cardiolipin tetraoctadecanoyl + Glycerol  (cytosol)

79. cardiolipin hydrolase (periplasm, n-C18:0)
   cardiolipin tetraoctadecanoyl + H2O <-> 1,2-dioctadecanoyl-sn-glycerol 3-phosphate + Phosphatidylglycerol dioctadecanoyl  (cytosol)